Methionine biosynthesis in Aquincola tertiaricarbonis RN12

Genome GCF_023573145.1 (Betaproteobacteria); 8 of 10 orthologous groups present.

- ThrA, Homoserine dehydrogenase (COG0460; EC 1.1.1.3): MW290_RS24930 (WP_250197043.1, 437 aa)
  (1) L-homoserine + NAD(+) = L-aspartate 4-semialdehyde + NADH + H(+). (2) L-homoserine + NADP(+) = L-aspartate 4-semialdehyde + NADPH + H(+)
- MetC, Cystathionine gamma-synthase (COG0626; EC 2.5.1.48): MW290_RS05245 (WP_250196211.1, 396 aa), MW290_RS23670 (WP_250196803.1, 402 aa)
  O-succinyl-L-homoserine + L-cysteine = L,L-cystathionine + succinate + H(+)
- MET2, Homoserine O-acetyltransferase (COG2021; EC 2.3.1.31): MW290_RS12300 (WP_250194941.1, 357 aa), MW290_RS15625 (WP_250198648.1, 380 aa)
  L-homoserine + acetyl-CoA = O-acetyl-L-homoserine + CoA
- MET17, O-acetylhomoserine sulfhydrylase (COG2873; EC 2.5.1.49): MW290_RS10455 (WP_250194603.1, 432 aa), MW290_RS28885 (WP_250197800.1, 410 aa), MW290_RS31390 (WP_250198248.1, 432 aa)
  O-acetyl-L-homoserine + methanethiol = L-methionine + acetate + H(+)
- MetE, Methionine synthase II (cobalamin-independent) (COG0620; EC 2.1.1.14): MW290_RS00110 (WP_250195331.1, 341 aa)
  5-methyltetrahydropteroyltri-L-glutamate + L-homocysteine = tetrahydropteroyltri-L-glutamate + L-methionine
- MetH1, Methionine synthase I (cobalamin-dependent), methyltransferase domain (COG0646; EC 2.1.1.13): MW290_RS31215 (WP_250198214.1, 350 aa)
  (6S)-5-methyl-5,6,7,8-tetrahydrofolate + L-homocysteine = (6S)-5,6,7,8-tetrahydrofolate + L-methionine
- MetH2, Methionine synthase I, cobalamin-binding domain (COG1410; EC 2.1.1.13): MW290_RS31200 (WP_250198211.1, 916 aa)
  (6S)-5-methyl-5,6,7,8-tetrahydrofolate + L-homocysteine = (6S)-5,6,7,8-tetrahydrofolate + L-methionine
- MetK, S-adenosylmethionine synthetase (COG0192; EC 2.5.1.6): MW290_RS30120 (WP_250200138.1, 393 aa)
  L-methionine + ATP + H2O = S-adenosyl-L-methionine + phosphate + diphosphate
Not found in this genome: MetA (COG1897), MetK2 (COG1812)
